Organism: Coturnix japonica. Proteins placed by automatic annotation (unreviewed entries).

Member: [heparan sulfate]-glucosamine N-sulfotransferase (EC 2.8.2.8). Genes: NDST1 (A0A8C2T4J9)
  alpha-D-glucosaminyl-[heparan sulfate](n) + 3'-phosphoadenylyl sulfate = N-sulfo-alpha-D-glucosaminyl-[heparan sulfate](n) + adenosine 3',5'-bisphosphate + 2 H(+) [RHEA:21980]
Member: protein xylosyltransferase (EC 2.4.2.26). Genes: XYLT1 (A0A8C2TTS8), XYLT2 (A0A8C2UHB3)
  L-seryl-[protein] + UDP-alpha-D-xylose = 3-O-(beta-D-xylosyl)-L-seryl-[protein] + UDP + H(+) [RHEA:50192]
Other members. Genes: NDST3 (A0A8C2STM2), NDST4 (A0A8C2SWX2), NDST2 (A0A8C2TSL6)

Pathway: heparan sulfate biosynthesis (glycan metabolism) in Coturnix japonica.
